One subsystem of KBase model GCF_000020065.1, a genome-scale metabolic model of Metamycoplasma arthritidis 158L3-1: 5 reactions.
The model file names no subsystems; reactions are grouped by the subsystem or pathway that their identifiers have in BiGG, VMH, KEGG or MetaCyc, so a group may be only a fragment of its pathway.

1. acetaldehyde:NAD+ oxidoreductase (CoA-acetylating), EC 1.2.1.10
   NAD + CoA + Acetaldehyde => NADH + Acetyl-CoA + H+  (cytosol)

2. 4-hydroxy-2-oxopentanoate pyruvate-lyase (acetaldehyde-forming), EC 4.1.3.39
   Pyruvate + Acetaldehyde => 4-Hydroxy-2-oxovalerate  (cytosol)

3. 2-oxopent-4-enoate hydratase, EC 4.2.1.80
   4-Hydroxy-2-oxovalerate => H2O + Oxopent-4-enoate  (cytosol)

4. rxn00970
   NADH + Acetate + 2 H+ + 4-Hydroxybenzoate => 2 H2O + NAD + 4-Coumarate  (cytosol)

5. L-phenylalanine ammonia-lyase (trans-cinnamate-forming), EC 4.3.1.24, 4.3.1.25, 4.3.1.5
   NH3 + (E)-Cinnamate => L-Phenylalanine  (cytosol)

Subsystem: Phenylalanine metabolism